Flagellar assembly - Peribacillus frigoritolerans
KEGG pathway pfri02040
Organism: Peribacillus frigoritolerans (Prokaryotes > Bacteria > Bacilli > Peribacillus)
Projected from a reference pathway through KEGG orthologs, so not all of it need apply to this organism.
Class: Cellular Processes > Cell motility

Genes
- L8956_25500: flagellar hook-basal body protein [K02391]
- L8956_25495: flagellar hook-basal body protein [K02392]
- motA (L8956_03150): flagellar motor stator protein MotA [K02556]
- motB (L8956_03155): flagellar motor protein MotB [K02557]
- flgM (L8956_25235): flagellar biosynthesis anti-sigma factor FlgM [K02398]
- L8956_03645: amino acid ABC transporter substrate-binding protein [K02424]
- rpoD (L8956_17255): RNA polymerase sigma factor RpoD [K03086]
- rpoN (L8956_03050): RNA polymerase factor sigma-54 [K03092]
- rpoN (L8956_24985): RNA polymerase factor sigma-54 [K03092]
- L8956_08385: FliA/WhiG family RNA polymerase sigma factor [K02405]

Related pathways
- Bacterial chemotaxis; Bacterial secretion system
